One subsystem of Gemmobacter-aquarius (paromita98/RECONSTRUCTION-OF-GENOME-SCALE-METABOLIC-MODEL), a genome-scale metabolic model of Paragemmobacter aquarius: 4 reactions and 11 genes.

1. L-Arabinono-1,4-lactone lactonohydrolase, EC 3.1.1.15
   H2O + L-Arabinono-1,4-lactone <=> H+ + L-Arabinonate  (cytosol)

2. L-Arabinonate hydro-lyase, EC 4.2.1.25
   L-Arabinonate => H2O + 2-Dehydro-3-deoxy-L-pentonate  (cytosol)
   Genes: NZ_CP028918_1_1086073_1087899 or NZ_CP028918_1_2882467_2884197 or NZ_CP028918_1_565396_563747

3. 2-Dehydro-3-deoxy-L-arabinonate hydro-lyase, EC 4.2.1.43
   2-Dehydro-3-deoxy-L-pentonate => H2O + 2,5-Dioxopentanoate  (cytosol)
   Genes: NZ_CP028918_1_2881455_2882402

4. 2,5-dioxopentanoate:NADP+ 5-oxidoreductase, EC 1.2.1.3, 1.1.1.70
   H2O + NADP + 2,5-Dioxopentanoate <=> 2 H+ + 2-Oxoglutarate + NADPH  (cytosol)
   Genes: NZ_CP028918_1_1433937_1432510 or NZ_CP028918_1_2025746_2024340 or NZ_CP028918_1_2453736_2452306 or NZ_CP028918_1_3376323_3377738 or NZ_CP028918_1_498098_499525 or NZ_CP028918_1_542245_540866 or NZ_CP028918_1_722600_724018

Genes: NZ_CP028918_1_1433937_1432510, NZ_CP028918_1_2025746_2024340, NZ_CP028918_1_2453736_2452306, NZ_CP028918_1_3376323_3377738, NZ_CP028918_1_498098_499525, NZ_CP028918_1_542245_540866, NZ_CP028918_1_722600_724018, NZ_CP028918_1_2881455_2882402, NZ_CP028918_1_1086073_1087899, NZ_CP028918_1_2882467_2884197, NZ_CP028918_1_565396_563747

Subsystem: L-arabinose degradation III